A KEGG organism pathway
Organism: Streptococcus thermophilus MN-ZLW-002 (Prokaryotes > Bacteria > Bacilli > Streptococcus)
The steps and any description are KEGG's general ones. This genome's genes are matched to them by orthology.

Reaction sequence 1
1. Acetyl-CoA <=> Acetyl phosphate. Acetyl-CoA + Orthophosphate <=> CoA + Acetyl phosphate (R00230, EC 2.3.1.8). Catalysed by phosphate acetyltransferase: Y1U_C1355.
2. Acetyl phosphate <=> Acetate. ATP + Acetate <=> ADP + Acetyl phosphate (R00315, EC 2.7.2.1). Catalysed by acetate kinase: Y1U_C1742.

Name of this pathway: Taurine and hypotaurine metabolism - Streptococcus thermophilus MN-ZLW-002
KEGG pathway stw00430
Class: Metabolism > Metabolism of other amino acids

Modules complete in this genome
- Phosphate acetyltransferase-acetate kinase pathway, acetyl-CoA => acetate (M00579)
